External stimuli response > multi-stress
Lolium perenne, MapMan bin assignment (PLAZA 5.0)

Identifier: 26.12
Parent bin: External stimuli response
Child terms with annotated genes: External stimuli response > multi-stress > regulatory protein (TSPO) (1)

External stimuli response > multi-stress > regulatory protein (TSPO) (1):
- V3.Lp_chr1_0G3806
